Carbohydrate-active enzymes of one genome, by CAZy family (locus or protein name [GenBank protein]).
Glycoside Hydrolases (GH) in 52 proteins; GlycosylTransferases (GT) in 20 proteins; Carbohydrate Esterases (CE) in 3 proteins; Auxiliary Activitys (AA) in 1 proteins; Carbohydrate-Binding Modules (CBM) in 11 proteins

GH1
  N881_0413 [AHI69055.1]
  N881_0353 (LacG) [AHI68995.1]
  N881_0086 (BglA) [AHI68730.1]
  N881_0609 [AHI69251.1]
  N881_0321 [AHI68963.1]
  N881_0364 (BglH) [AHI69006.1]
  N881_0310 [AHI68952.1]
  N881_3006 [AHI71590.1]
  N881_0096 [AHI68740.1]
  N881_0955 [AHI69592.1]
  N881_0776 [AHI69417.1]
GH3
  N881_0079 [AHI68723.1]
  N881_1905 [AHI70517.1]
GH4
  N881_0556 [AHI69198.1]
  N881_0571 [AHI69213.1]
GH13
  N881_0894 (TreC) [AHI69535.1]
  N881_0018 (YcjM) [AHI68662.1]
  N881_1349 (Trec-2) [AHI69984.1]
  N881_0304 (GtfA) [AHI68946.1]
  N881_0124 [AHI68767.1]
  N881_2835 [AHI71420.1]
  N881_0303 [AHI68945.1]
GH18
  N881_2058 [AHI70668.1]
GH18+CBM5
  N881_2912 (ChiB) [AHI71497.1]
GH23
  N881_0755 [AHI69396.1]
GH31
  N881_2836 [AHI71421.1]
  N881_2837 [AHI71422.1]
GH31+CBM35
  N881_2638 [AHI71227.1]
GH31+CBM35+CBM35+CBM61
  N881_2636 [AHI71225.1]
GH38
  N881_0442 [AHI69084.1]
  N881_0125 [AHI68768.1]
  N881_2191 [AHI70801.1]
  N881_2192 [AHI70802.1]
  N881_0469 [AHI69111.1]
GH65
  N881_2302 [AHI70911.1]
  N881_0025 [AHI68669.1]
GH73
  N881_1116 [AHI69752.1]
  N881_0269 [AHI68912.1]
  N881_2389 [AHI70993.1]
  N881_1244 [AHI69880.1]
  N881_1246 [AHI69882.1]
GH73+CBM50+CBM50+CBM50+CBM50
  N881_0169 (MurA) [AHI68812.1]
GH76
  N881_0802 [AHI69443.1]
GH94
  N881_1904 [AHI70516.1]
GH125
  N881_2190 [AHI70800.1]
  N881_0798 [AHI69439.1]
GH126
  N881_2090 [AHI70700.1]
GH130
  N881_0896 [AHI69537.1]
GH140
  N881_1076 [AHI69712.1]
GH170
  N881_1894 [AHI70506.1]
GHnc
  N881_1322 [AHI69957.1]
GT2
  N881_0970 [AHI69607.1]
  N881_1131 [AHI69767.1]
  N881_0527 [AHI69169.1]
  N881_0564 [AHI69206.1]
  N881_1120 [AHI69756.1]
  N881_0726 [AHI69367.1]
  N881_1130 [AHI69766.1]
  N881_2743 [AHI71331.1]
GT4
  N881_2748 [AHI71336.1]
  N881_2747 [AHI71335.1]
GT26
  N881_2714 [AHI71302.1]
GT28
  N881_2213 (MurG) [AHI70823.1]
GT51
  N881_2415 [AHI71019.1]
  N881_2069 (PbpA) [AHI70679.1]
GT108
  N881_0895 [AHI69536.1]
GT119
  N881_1111 [AHI69747.1]
  N881_0172 [AHI68815.1]
  N881_2618 (RodA) [AHI71207.1]
  N881_0173 [AHI68816.1]
  N881_2619 [AHI71208.1]
CE4
  N881_0455 [AHI69097.1]
CE9
  N881_2289 (NagA) [AHI70898.1]
  N881_0994 (NagA) [AHI69630.1]
AA10+CBM5+CBM5
  N881_2660 [AHI71248.1]
CBM34+GH13
  N881_2307 [AHI70916.1]
CBM50
  N881_0913 [AHI69554.1]
  N881_2118 [AHI70728.1]
CBM50+CBM50
  N881_0617 (IaP) [AHI69259.1]
  N881_2715 [AHI71303.1]

This is Listeria monocytogenes serotype 1/2a str. 01-1280.